Citrate cycle (TCA cycle) - Brevundimonas mediterranea
KEGG pathway bmed00020
Organism: Brevundimonas mediterranea (Prokaryotes > Bacteria > Alphaproteobacteria > Brevundimonas)
Derived from the reference map by orthology, which does not show that the pathway is active here.
Class: Metabolism > Carbohydrate metabolism

Citrate cycle (TCA cycle, Krebs cycle) (module M00009, complete in this genome)
1. Acetyl-CoA + Oxaloacetate <=> Citrate. Citrate + CoA <=> Acetyl-CoA + H2O + Oxaloacetate (R00351, EC 2.3.3.1). Catalysed by citrate synthase: GYM46_05890, gltA (GYM46_14855).
2. Citrate <=> Isocitrate. Citrate <=> cis-Aconitate + H2O (R01325, EC 4.2.1.3). Catalysed by aconitate hydratase: acnA (GYM46_09485). Then: Isocitrate <=> cis-Aconitate + H2O (R01900, EC 4.2.1.3). Catalysed by aconitate hydratase: acnA. Alternatively: Citrate <=> Isocitrate (R01324, EC 4.2.1.3). Catalysed by aconitate hydratase: acnA.
3. Isocitrate => 2-Oxoglutarate. Isocitrate + NADP+ <=> Oxalosuccinate + NADPH + H+ (R01899, EC 1.1.1.42). Catalysed by isocitrate dehydrogenase: GYM46_08460. Then: Oxalosuccinate <=> 2-Oxoglutarate + CO2 (R00268, EC 1.1.1.42). Catalysed by isocitrate dehydrogenase: GYM46_08460. Alternatively: Isocitrate + NADP+ <=> 2-Oxoglutarate + CO2 + NADPH + H+ (R00267, EC 1.1.1.42). Catalysed by isocitrate dehydrogenase: GYM46_08460.
4. 2-Oxoglutarate + Enzyme N6-(lipoyl)lysine => [Dihydrolipoyllysine-residue succinyltransferase] S-succinyldihydrolipoyllysine. 2-Oxoglutarate + Thiamin diphosphate <=> 3-Carboxy-1-hydroxypropyl-ThPP + CO2 (R00621, EC 1.2.4.2). Catalysed by 2-oxoglutarate dehydrogenase E1 component: GYM46_06450. Then: 3-Carboxy-1-hydroxypropyl-ThPP + Enzyme N6-(lipoyl)lysine <=> [Dihydrolipoyllysine-residue succinyltransferase] S-succinyldihydrolipoyllysine + Thiamin diphosphate (R03316, EC 1.2.4.2). Catalysed by 2-oxoglutarate dehydrogenase E1 component: GYM46_06450. Alternatively: 2-Oxoglutarate + Enzyme N6-(lipoyl)lysine <=> [Dihydrolipoyllysine-residue succinyltransferase] S-succinyldihydrolipoyllysine + CO2 (R01700, EC 1.2.4.2). Catalysed by 2-oxoglutarate dehydrogenase E1 component: GYM46_06450.
5. [Dihydrolipoyllysine-residue succinyltransferase] S-succinyldihydrolipoyllysine <=> Succinyl-CoA + Enzyme N6-(dihydrolipoyl)lysine. Succinyl-CoA + Enzyme N6-(dihydrolipoyl)lysine <=> CoA + [Dihydrolipoyllysine-residue succinyltransferase] S-succinyldihydrolipoyllysine (R02570, EC 2.3.1.61). Catalysed by 2-oxoglutarate dehydrogenase E2 component (dihydrolipoamide succinyltransferase): odhB (GYM46_06445).
6. Enzyme N6-(dihydrolipoyl)lysine <=> Enzyme N6-(lipoyl)lysine. Enzyme N6-(dihydrolipoyl)lysine + NAD+ <=> Enzyme N6-(lipoyl)lysine + NADH + H+ (R07618, EC 1.8.1.4). Catalysed by dihydrolipoyl dehydrogenase: lpdA (GYM46_02235), lpdA (GYM46_07185), lpdA (GYM46_07770), lpdA (GYM46_08810), lpdA (GYM46_16315).
7. Succinyl-CoA <=> Succinate. ATP + Succinate + CoA <=> ADP + Orthophosphate + Succinyl-CoA (R00405, EC 6.2.1.5). Catalysed by succinyl-CoA synthetase alpha subunit: sucD (GYM46_06455); succinyl-CoA synthetase beta subunit: sucC (GYM46_06475). Alternatively: Succinyl-CoA + Acetate <=> Acetyl-CoA + Succinate (R10343, EC 2.8.3.18). Catalysed by succinyl-CoA:acetate CoA-transferase: GYM46_15165.
8. Succinate <=> Fumarate. Quinone + Succinate <=> Hydroquinone + Fumarate (R02164, EC 1.3.5.1). Catalysed by succinate dehydrogenase flavoprotein subunit: GYM46_08405; succinate dehydrogenase iron-sulfur subunit: GYM46_08400; succinate dehydrogenase cytochrome b subunit: sdhC (GYM46_08415); succinate dehydrogenase membrane anchor subunit: sdhD (GYM46_08410).
9. Fumarate <=> (S)-Malate. (S)-Malate <=> Fumarate + H2O (R01082, EC 4.2.1.2). Catalysed by fumarate hydratase, class II: fumC (GYM46_16250).
10. (S)-Malate <=> Oxaloacetate. (S)-Malate + NAD+ <=> Oxaloacetate + NADH + H+ (R00342, EC 1.1.1.37). Catalysed by malate dehydrogenase: mdh (GYM46_09580).

Pyruvate oxidation, pyruvate => acetyl-CoA (module M00307, complete in this genome)
1. Pyruvate + Thiamin diphosphate => 2-(alpha-Hydroxyethyl)thiamine diphosphate. Pyruvate + Thiamin diphosphate <=> 2-(alpha-Hydroxyethyl)thiamine diphosphate + CO2 (R00014, EC 1.2.4.1). Catalysed by pyruvate dehydrogenase E1 component subunit alpha: pdhA (GYM46_16335); pyruvate dehydrogenase E1 component subunit beta: GYM46_16330.
2. 2-(alpha-Hydroxyethyl)thiamine diphosphate + Enzyme N6-(lipoyl)lysine <=> [Dihydrolipoyllysine-residue acetyltransferase] S-acetyldihydrolipoyllysine + Thiamin diphosphate (R03270, EC 1.2.4.1). Catalysed by pyruvate dehydrogenase E1 component subunit alpha: pdhA; pyruvate dehydrogenase E1 component subunit beta: GYM46_16330.
3. [Dihydrolipoyllysine-residue acetyltransferase] S-acetyldihydrolipoyllysine <=> Acetyl-CoA + Enzyme N6-(dihydrolipoyl)lysine. Acetyl-CoA + Enzyme N6-(dihydrolipoyl)lysine <=> CoA + [Dihydrolipoyllysine-residue acetyltransferase] S-acetyldihydrolipoyllysine (R02569, EC 2.3.1.12). Catalysed by pyruvate dehydrogenase E2 component (dihydrolipoyllysine-residue acetyltransferase): GYM46_16325.
* Alternative to steps 1-3: Pyruvate => Acetyl-CoA. Pyruvate + CoA + NAD+ <=> Acetyl-CoA + CO2 + NADH + H+ (R00209, EC 1.2.1.104). Catalysed by pyruvate dehydrogenase E1 component subunit alpha: pdhA; pyruvate dehydrogenase E1 component subunit beta: GYM46_16330; dihydrolipoyl dehydrogenase: lpdA; pyruvate dehydrogenase E2 component (dihydrolipoyllysine-residue acetyltransferase): GYM46_16325.
4. Enzyme N6-(dihydrolipoyl)lysine <=> Enzyme N6-(lipoyl)lysine. Reaction R07618 (lpdA), as in step 6 of module M00009.

Modules complete in this genome
* Citrate cycle, first carbon oxidation, oxaloacetate => 2-oxoglutarate (M00010)
* Citrate cycle, second carbon oxidation, 2-oxoglutarate => oxaloacetate (M00011)
* Citrate cycle (TCA cycle, Krebs cycle) (M00009)
* Pyruvate oxidation, pyruvate => acetyl-CoA (M00307)
